CELF2-AS1
Organism: Homo sapiens
Evidence: text mining, prediction, high-throughput screens or automatic expansion of pathway diagrams; not curated as such by hand
Identifier: Q8N7Q2
Protein name: Putative uncharacterized protein CELF2-AS1

Text-mined or predicted regulation:
- Transcription factors without a cited paper, each regulates transcription of CELF2-AS1: CTCF [PAZAR, DoRothEA confidence D]

Intercellular roles and location: ecm, secreted